RNA processing > RNA modification > thiolation > CTU1-URM1 pathway > CTU1-CTU2 tRNA thiouridylase complex > component CTU2
Schrenkiella parvula, MapMan bin assignment (PLAZA 5.0)

Identifier: 16.5.5.1.4.2
Parent bin: RNA processing > RNA modification > thiolation > CTU1-URM1 pathway > CTU1-CTU2 tRNA thiouridylase complex

Genes assigned to this bin (1):
- Sp7g34530
